# Biosynthesis of unsaturated fatty acids - Agrilutibacter terrestris
KEGG pathway lsx01040
Organism: Agrilutibacter terrestris (Prokaryotes > Bacteria > other Gammaproteobacteria > Agrilutibacter)
Genes are placed on KEGG's reference pathway by orthology. The organism may not use every step.
Class: Metabolism > Lipid metabolism

Reactions
Palmitoyl-CoA => Hexadecanoic acid. Palmitoyl-CoA + H2O <=> CoA + Hexadecanoic acid (R01274, EC 3.1.2.2, 3.1.2.20, 3.1.2.-). Catalysed by acyl-CoA thioesterase I: H8B22_08785; acyl-CoA thioesterase II: tesB (H8B22_11465).
Stearoyl-CoA => Oleoyl-CoA. Stearoyl-CoA + 2 Ferrocytochrome b5 + Oxygen + 2 H+ <=> Oleoyl-CoA + 2 Ferricytochrome b5 + 2 H2O (R02222, EC 1.14.19.1). Catalysed by stearoyl-CoA desaturase (Delta-9 desaturase): H8B22_05980, H8B22_07970.
Palmitoyl-CoA => Palmitoleoyl-CoA. Palmitoyl-CoA + 2 Ferrocytochrome b5 + Oxygen + 2 H+ <=> Palmitoleoyl-CoA + 2 Ferricytochrome b5 + 2 H2O (R12173, EC 1.14.19.1). Catalysed by stearoyl-CoA desaturase (Delta-9 desaturase): H8B22_05980, H8B22_07970.

Compounds on the reference map, across all species
Palmitoyl-CoA; Arachidonate; Hexadecanoic acid; Stearoyl-CoA; Oleoyl-CoA; (9Z)-Octadecenoic acid; Oleoyl-[acyl-carrier protein]; Octadecanoic acid; Linoleate; Eicosanoyl-CoA; Linoleoyl-CoA; Arachidonyl-CoA; gamma-Linolenoyl-CoA; Dihomo-gamma-linolenate; 8,11,14-Eicosatrienoyl-CoA; Octadecanoyl-[acyl-carrier protein]; Hexadecanoyl-[acp]; Icosanoic acid; (6Z,9Z,12Z)-Octadecatrienoic acid; (9Z,12Z,15Z)-Octadecatrienoic acid; (5Z,8Z,11Z,14Z,17Z)-Icosapentaenoic acid; (4Z,7Z,10Z,13Z,16Z,19Z)-Docosahexaenoic acid; Docosanoic acid; Erucic acid; Tetracosanoic acid; (15Z)-Tetracosenoic acid; Linoleoyl-[acyl-carrier protein]; alpha-Linolenoyl-ACP; (9Z,12Z,15Z)-Octadecatrienoyl-CoA; (6Z,9Z,12Z,15Z)-Octadecatetraenoyl-CoA; (8Z,11Z,14Z,17Z)-Icosatetraenoyl-CoA; (5Z,8Z,11Z,14Z,17Z)-Icosapentaenoyl-CoA; (7Z,10Z,13Z,16Z,19Z)-Docosapentaenoyl-CoA; (9Z,12Z,15Z,18Z,21Z)-Tetracosapentaenoyl-CoA; (6Z,9Z,12Z,15Z,18Z,21Z)-Tetracosahexaenoyl-CoA; (4Z,7Z,10Z,13Z,16Z,19Z)-Docosahexaenoyl-CoA; (7Z,10Z,13Z,16Z)-Docosatetraenoyl-CoA; (9Z,12Z,15Z,18Z)-Tetracosatetraenoyl-CoA; (6Z,9Z,12Z,15Z,18Z)-Tetracosapentaenoyl-CoA; (4Z,7Z,10Z,13Z,16Z)-Docosapentaenoyl-CoA; (11Z,14Z,17Z)-Icosatrienoyl-CoA; (11Z,14Z)-Icosadienoyl-CoA; (7Z,10Z,13Z,16Z,19Z)-Docosapentaenoic acid; Icosatrienoic acid; Icosadienoic acid; Icosenoic acid; Adrenic acid; Docosanoyl-CoA; Tetracosanoyl-CoA; Icosenoyl-CoA; Docosenoyl-CoA; Tetracosenoyl-CoA; (13Z,16Z)-Docosadienoic acid; (13Z,16Z)-Docosadienoyl-CoA; Ximenoyl-CoA; Palmitoleoyl-CoA; Cerotoyl-CoA; Montanoyl-CoA; (6Z,9Z)-Octadecadienoyl-CoA; (8Z,11Z)-Icosadienoyl-CoA; (5Z,8Z,11Z)-Icosatrienoyl-CoA; (7Z,10Z,13Z)-Docosatrienoyl-CoA; Sapienoyl-CoA; cis-Vaccenoyl-CoA; Paullinoyl-CoA; (11Z,14Z,17Z,20Z,23Z)-Hexacosapentaenoyl-CoA; (13Z,16Z,19Z,22Z,25Z)-Octacosapentaenoyl-CoA; (8Z,11Z,14Z,17Z,20Z,23Z)-Hexacosahexaenoyl-CoA; (10Z,13Z,16Z,19Z,22Z,25Z)-Octacosahexaenoyl-CoA; (11Z,14Z,17Z,20Z)-Hexacosatetraenoyl-CoA; (13Z,16Z,19Z,22Z)-Octacosatetraenoyl-CoA; (8Z,11Z,14Z,17Z,20Z)-Hexacosapentaenoyl-CoA; (10Z,13Z,16Z,19Z,22Z)-Octacosapentaenoyl-CoA; (6Z,9Z)-Hexadecadienoyl-CoA
